Chloroalkane and chloroalkene degradation in unclassified Muribaculaceae (metagenomic species pangenome msp_0531)
Subsystem of Gut microbiome atlas model msp_0531, a genome-scale metabolic model of unclassified Muribaculaceae (metagenomic species pangenome msp_0531). It holds 6 reactions.
The model file names no subsystems; reactions are grouped by the subsystem or pathway that their identifiers have in BiGG, VMH, KEGG or MetaCyc, so a group may be only a fragment of its pathway.

1. 1,2-Dichloroethane halidohydrolase (rxn03596), EC 3.8.1.5
   H2O + Dutch liquid <=> H+ + Cl- + 2-Chloroethanol  (cytosol)

2. trans-1,3-Dichloropropene chlorohydrolase (rxn03668), EC 3.8.1.5
   H2O + trans-1,3-Dichloropropene <=> H+ + Cl- + trans-3-Chloro-2-propene-1-ol  (cytosol)

3. cis-1,3-Dichloropropene chlorohydrolase (rxn03669), EC 3.8.1.5
   H2O + cis-1,3-Dichloropropene <=> H+ + Cl- + cis-3-Chloro-2-propene-1-ol  (cytosol)

4. cis-3-Chloro-2-propene-1-ol:NAD+ oxidoreductase (rxn14089), EC 1.1.1.1
   NAD + cis-3-Chloro-2-propene-1-ol <=> NADH + H+ + cis-3-Chloroallyl aldehyde  (cytosol)

5. trans-3-Chloro-2-propene-1-ol:NAD+ oxidoreductase (rxn14054), EC 1.1.1.1
   NAD + trans-3-Chloro-2-propene-1-ol <=> NADH + H+ + 3-Chloroallyl aldehyde  (cytosol)

6. rxn06926, EC 1.18.6.1
   H2O + ATP + H+ + Ethyne + Reducedferredoxin <=> ADP + Phosphate + Ethylene + Oxidizedferredoxin  (cytosol)